Organism: Actinidia chinensis
Source: MapMan bin assignment (PLAZA 5.0)

Genes assigned to this bin (11):
Actinidia25177 Actinidia33844 Actinidia26954 Actinidia30725 Actinidia26763 Actinidia12491 Actinidia24277 Actinidia05541 Actinidia36919 Actinidia30920 Actinidia28811

MapMan bin: RNA biosynthesis > transcriptional regulation > transcription factor (GeBP)
Identifier: 15.5.28
Parent bin: RNA biosynthesis > transcriptional regulation
